A KEGG organism pathway
Organism: Corynebacterium flavescens (Prokaryotes > Bacteria > Actinomycetota > Corynebacterium)
Genes are placed on KEGG's reference pathway by orthology. The organism may not use every step.

Reactions
  UDP-glucose <=> UDP-glucuronate. UDP-glucose + H2O + 2 NAD+ <=> UDP-glucuronate + 2 NADH + 2 H+ (R00286, EC 1.1.1.22). Catalysed by UDPglucose 6-dehydrogenase: CFLV_11615.
  D-Xylulose <=> D-Xylulose 5-phosphate. ATP + D-Xylulose <=> ADP + D-Xylulose 5-phosphate (R01639, EC 2.7.1.17). Catalysed by xylulokinase: CFLV_08185.
  D-Glucose 1-phosphate => UDP-glucose. UTP + D-Glucose 1-phosphate <=> Diphosphate + UDP-glucose (R00289, EC 2.7.7.9). Catalysed by UTP--glucose-1-phosphate uridylyltransferase: CFLV_04210.
  D-Ribulose 5-phosphate <=> D-Xylulose 5-phosphate (R01529, EC 5.1.3.1). Catalysed by ribulose-phosphate 3-epimerase: CFLV_06700.

Compounds on the reference map, across all species
Pyruvate; 2-Oxoglutarate; UDP-glucose; D-Glucose 1-phosphate; Glycerone phosphate; Glycerol; UDP-glucuronate; D-Xylose; D-Glucuronate; D-Ribulose 5-phosphate; 2-Dehydro-3-deoxy-D-gluconate; D-Arabinose; D-Xylulose 5-phosphate; L-Arabinose; Glycolaldehyde; D-Ribulose; D-Xylulose; L-Xylulose; D-Galacturonate; Xylitol; 2,5-Dioxopentanoate; Pectate; Ribitol; D-Lyxose; D-Xylonate; L-Ribulose; D-Mannonate; L-Arabitol; D-Tagaturonate; 3-Dehydro-L-gulonate; Pectin; CDP-ribitol; L-Gulonate; D-Altronate; D-Fructuronate; D-Ribitol 5-phosphate; L-Ribulose 5-phosphate; L-Lyxose; D-Arabitol; D-Xylonolactone; Digalacturonate; L-Glyceraldehyde; D-Xylono-1,4-lactone; beta-D-Glucuronoside; L-Xylulose 5-phosphate; 2-Dehydro-3-deoxy-D-xylonate; 5-Dehydro-4-deoxy-D-glucuronate; (4S)-4,6-Dihydroxy-2,5-dioxohexanoate; (4R,5S)-4,5,6-Trihydroxy-2,3-dioxohexanoate; D-Glucuronate 1-phosphate; L-Xylonate; L-Lyxonate; 4-(4-Deoxy-alpha-D-gluc-4-enuronosyl)-D-galacturonate; L-Xylulose 1-phosphate; 3-Dehydro-L-gulonate 6-phosphate; L-Galactonate; 2-Dehydro-3-deoxy-L-galactonate; D-Ribulose 1-phosphate; 4-Deoxy-L-threo-hex-4-enopyranuronate

Name of this pathway: Pentose and glucuronate interconversions - Corynebacterium flavescens
KEGG pathway cfc00040
Class: Metabolism > Carbohydrate metabolism

Related pathways
  Glycolysis / Gluconeogenesis; Citrate cycle (TCA cycle); Pentose phosphate pathway; Galactose metabolism; Starch and sucrose metabolism; Amino sugar and nucleotide sugar metabolism; Glycerolipid metabolism; Inositol phosphate metabolism; Riboflavin metabolism
